MapMan bin: Solute transport > carrier-mediated transport > DMT superfamily > NST-TPT group > nucleotide sugar transporter (UTR7)
Species: Brassica rapa
Database: MapMan bin assignment (PLAZA 5.0)
Identifier: 24.2.1.1.8
Parent bin: Solute transport > carrier-mediated transport > DMT superfamily > NST-TPT group

Genes assigned to this bin (5):
BraA08t33817Z, BraA03t15171Z, BraA07t28340Z, BraA08t33783Z, BraA01t00624Z
